One subsystem of Path2Models BMID000000141944, a genome-scale metabolic model of Magnaporthe oryzae (strain 70-15 / ATCC MYA-4617 / FGSC 8958): 19 reactions and 24 genes.
The model assigns no subsystems; reactions are grouped by the KEGG pathway of their KEGG reaction, so a group may be only a fragment of its pathway. Arrows are two-way because the pipeline did not curate directions.

1. D-fructose-1,6-bisphosphate D-glyceraldehyde-3-phosphate-lyase (glycerone-phosphate-forming), EC 4.1.2.13
   D-fructofuranose 1,6-bisphosphate(4-) ⇌ D-glyceraldehyde 3-phosphate + glycerone phosphate  (intracellular)
   Genes: MGG_00223 or MGG_03096 or MGG_13895
   KEGG R01068, R01070

2. D-glyceraldehyde-3-phosphate:NAD+ oxidoreductase (phosphorylating), EC 1.2.1.12, 1.2.1.13, 1.2.1.59
   H(+) + NADH(2-) + 3-phosphonato-D-glyceroyl phosphate(4-) ⇌ D-glyceraldehyde 3-phosphate + NAD(+) + phosphate  (intracellular)
   Genes: MGG_01084
   KEGG R01061

3. D-glyceraldehyde-3-phosphate aldose-ketose-isomerase, EC 5.3.1.1
   glycerone phosphate ⇌ D-glyceraldehyde 3-phosphate  (intracellular)
   Genes: MGG_03094 or MGG_08905
   KEGG R01015

4. Sedoheptulose-7-phosphate:D-glyceraldehyde-3-phosphate glycolaldehyde transferase, EC 2.2.1.1
   sedoheptulose 7-phosphate(2-) + D-glyceraldehyde 3-phosphate ⇌ D-xylulose 5-phosphate(2-) + D-ribose 5-phosphate  (intracellular)
   Genes: MGG_02471 or MGG_09856
   KEGG R01641

5. D-ribose-5-phosphate aldose-ketose-isomerase, EC 5.3.1.20, 5.3.1.6
   D-ribulose 5-phosphate(2-) ⇌ D-ribose 5-phosphate  (intracellular)
   Genes: MGG_04113 or MGG_07884
   KEGG R01056

6. D-Ribulose-5-phosphate 3-epimerase, EC 5.1.3.1
   D-xylulose 5-phosphate(2-) ⇌ D-ribulose 5-phosphate(2-)  (intracellular)
   Genes: MGG_00534
   KEGG R01529

7. D-Fructose 6-phosphate:D-glyceraldehyde-3-phosphate glycolaldehyde transferase, EC 2.2.1.1
   D-xylulose 5-phosphate(2-) + D-erythrose 4-phosphate(2-) ⇌ D-glyceraldehyde 3-phosphate + beta-D-fructofuranose 6-phosphate(2-)  (intracellular)
   Genes: MGG_02471 or MGG_09856
   KEGG R01067, R01830

8. D-glyceraldehyde-3-phosphate:NADP+ oxidoreductase (phosphorylating), EC 1.2.1.13, 1.2.1.59
   H(+) + 3-phosphonato-D-glyceroyl phosphate(4-) + NADPH ⇌ NADP(+) + D-glyceraldehyde 3-phosphate + phosphate  (intracellular)
   Genes: MGG_01084
   KEGG R01063

9. (S)-Malate:NADP+ oxidoreductase(oxaloacetate-decarboxylating), EC 1.1.1.38, 1.1.1.39, 1.1.1.40, 4.1.1.3
   CO(2) + pyruvate + NADPH ⇌ NADP(+) + (S)-malate  (intracellular)
   Genes: MGG_08173
   KEGG R00216

10. (S)-malate:NAD+ oxidoreductase, EC 1.1.1.299, 1.1.1.37, 1.1.1.38
   H(+) + NADH(2-) + oxaloacetate ⇌ NAD(+) + (S)-malate  (intracellular)
   Genes: MGG_08835 or MGG_09367
   KEGG R00342

11. (S)-malate:NAD+ oxidoreductase (decarboxylating), EC 1.1.1.38, 1.1.1.39, 1.1.1.40, 4.1.1.3
   NAD(+) + (S)-malate ⇌ NADH(2-) + CO(2) + pyruvate  (intracellular)
   Genes: MGG_08562 or MGG_08173
   KEGG R00214

12. ATP:oxaloacetate carboxy-lyase (transphosphorylating;phosphoenolpyruvate-forming), EC 4.1.1.49
   CO(2) + ADP + phosphoenolpyruvate ⇌ ATP + oxaloacetate  (intracellular)
   Genes: MGG_00450
   KEGG R00341

13. L-Aspartate:2-oxoglutarate aminotransferase, EC 2.6.1.1
   oxaloacetate + L-glutamate ⇌ 2-oxoglutarate + L-aspartate(1-)  (intracellular)
   Genes: MGG_04156 or MGG_06530 or MGG_06503
   KEGG R00355

14. L-Alanine:2-oxoglutarate aminotransferase, EC 2.6.1.2
   pyruvate + L-glutamate ⇌ 2-oxoglutarate + L-alanine zwitterion  (intracellular)
   Genes: MGG_06503 or MGG_02525 or MGG_04156 or MGG_06530
   KEGG R00258

15. phosphate:oxaloacetate carboxy-lyase (adding phosphate;phosphoenolpyruvate-forming), EC 4.1.1.31
   H(+) + oxaloacetate + phosphate ⇌ CO(2) + H2O + phosphoenolpyruvate  (intracellular)
   Genes: MGG_00450
   KEGG R00345

16. D-Fructose-1,6-bisphosphate 1-phosphohydrolase, EC 3.1.3.11
   H2O + D-fructofuranose 1,6-bisphosphate(4-) ⇌ beta-D-fructofuranose 6-phosphate(2-) + phosphate  (intracellular)
   Genes: MGG_08895 or MGG_02653
   KEGG R00762, R04780

17. Sedoheptulose 1,7-bisphosphate D-glyceraldehyde-3-phosphate-lyase, EC 4.1.2.-, 4.1.2.13
   D-erythrose 4-phosphate(2-) + glycerone phosphate ⇌ sedoheptulose 1,7-bisphosphate(4-)  (intracellular)
   Genes: MGG_00223 or MGG_03096 or MGG_13895
   KEGG R01829

18. Sedoheptulose 1,7-bisphosphate 1-phosphohydrolase, EC 3.1.3.11, 3.1.3.37
   sedoheptulose 7-phosphate(2-) + phosphate ⇌ sedoheptulose 1,7-bisphosphate(4-) + H2O  (intracellular)
   Genes: MGG_07702
   KEGG R01845

19. ATP:3-phospho-D-glycerate 1-phosphotransferase, EC 2.7.2.3
   3-phosphonato-D-glyceroyl phosphate(4-) + ADP ⇌ 3-phospho-D-glycerate + ATP  (intracellular)
   Genes: MGG_05063
   KEGG R01512

Subsystem: Carbon fixation in photosynthetic organisms